One subsystem of AGORA2 Gemella sanguinis ATCC700632, a genome-scale metabolic model of Gemella sanguinis ATCC700632, version 2.01: 9 reactions and 4 genes.
Reactions are grouped by the subsystem they have in other AGORA2 strains.

reaction | equation | compartment | EC | gene rule | PMID
acyl-CoA dehydrogenase (Isobutiryl-CoA) | 2 isobutyryl-CoA(4-) + O2 => 2 2-Methylprop-2-enoyl-CoA + 2 H2O | cytoplasm | 1.3.8.1 | g.241224.CDS.1134 | -
Isoleucine Transaminase | 2-Oxoglutarate + L-isoleucine <=> 3-methyl-2-oxopentanoate + L-glutamate | cytoplasm | 2.6.1.42 | g.241224.CDS.75 | -
2-oxoisovalerate dehydrogenase (acylating; 3-methyl-2-oxopentanoate) | 3-methyl-2-oxopentanoate + CoA + NAD+ => 2-methylbutanoyl-CoA(4-) + CO2 + NADH | cytoplasm | 1.2.1.25 | - | -
(S)-2-methylbutanoyl-CoA:oxygen 2,3-oxidoreductase | 2 2-methylbutanoyl-CoA(4-) + O2 => 2 2-methylcrotonoyl-CoA(4-) + 2 H2O | cytoplasm | 1.3.8.1 | g.241224.CDS.1134 | -
Leucine Transaminase | 2-Oxoglutarate + L-leucine <=> 4-methyl-2-oxopentanoate + L-glutamate | cytoplasm | 2.6.1.42, 2.6.1.6, 2.6.1.67 | g.241224.CDS.75 | -
2-oxoisovalerate dehydrogenase (acylating; 4-methyl-2-oxopentaoate) | 4-methyl-2-oxopentanoate + CoA + NAD+ <=> CO2 + Isovaleryl-CoA + NADH | cytoplasm | 1.2.1.25 | - | -
3-Methylbutanoyl-CoA:(acceptor) 2,3-oxidoreductase | FAD + Isovaleryl-CoA <=> 3-methylbut-2-enoyl-CoA(4-) + FADH2 | cytoplasm | 1.3.8.4 | g.241224.CDS.1080 | -
Valine Transaminase | 2-Oxoglutarate + L-valine <=> 3-methyl-2-oxobutanoate + L-glutamate | cytoplasm | 2.6.1.42, 2.6.1.6 | g.241224.CDS.75 | -
2-Methylacetyl-CoA thiolase | 2-methylacetoacetyl-CoA(4-) + CoA => Acetyl-CoA + Propanoyl-CoA | cytoplasm | 2.3.1.16 | g.241224.CDS.1033 | -

Genes: g.241224.CDS.1134, g.241224.CDS.1080, g.241224.CDS.75, g.241224.CDS.1033

Subsystem: Valine, leucine, and isoleucine metabolism